Ribosome biogenesis in eukaryotes - Mycolicibacterium austroafricanum
KEGG pathway maus03008
Organism: Mycolicibacterium austroafricanum (Prokaryotes > Bacteria > Actinomycetota > Mycolicibacterium)
The steps and any description are KEGG's general ones. This genome's genes are matched to them by orthology.
Only part of this genome's gene assignments is listed here.
Class: Genetic Information Processing > Translation

Ribosomes are the cellular factories responsible for making proteins. In eukaryotes, ribosome biogenesis involves the production and correct assembly of four rRNAs and about 80 ribosomal proteins. It requires hundreds of factors not present in the mature particle. In the absence of these proteins, ribosome biogenesis is stalled and cell growth is terminated even under optimal growth conditions. The primary pre-rRNA transcript is assembled into the 90S pre-ribosome, which contains both 40S and 60S assembly factors. Within this complex, the pre-rRNA is cleaved. pre-60S ribosomes are subjected to several sequential processing steps in the nucleoplasm involving numerous assembly intermediates before it is exported to the cytoplasm and matured into the 60S ribosomal subunit. The pre-40S ribosome is matured to the small ribosomal subunit in the cytoplasm by cleavage.

## Genes
  JN090_09800: ribonuclease III [K03685; EC 3.1.26.3]
  orn (JN090_19965): oligoribonuclease [K13288; EC 3.1.-.-]
